Protoheme biosynthesis in Paenibacillus lycopersici

Class: Porphyrin-containing compound metabolism. Proteins placed by automatic annotation (unreviewed entries).

Member: coproporphyrinogen III oxidase (coproporphyrin-forming) (EC 1.3.3.15). Genes: hemG (GXP70_20430, A0A6C0G553)
  coproporphyrinogen III + 3 O2 = coproporphyrin III + 3 H2O2 [RHEA:43436]
Member: coproporphyrin ferrochelatase (EC 4.99.1.9). Genes: cpfC (GXP70_20435, A0A6C0G315)
  Fe-coproporphyrin III + 2 H(+) = coproporphyrin III + Fe(2+) [RHEA:49572]
